Organism: Piprites chloris. Proteins placed by automatic annotation (unreviewed entries).

Other members. Genes: Gk_1 (PIPCHL_R08937, A0A7L0ITM0), Gk_0 (PIPCHL_R06976, A0A7L0ITY7)

Pathway: glycerol degradation via glycerol kinase pathway (polyol metabolism) in Piprites chloris.
